UMP biosynthesis via de novo pathway in Pyrodictium delaneyi

Class: Pyrimidine metabolism. Proteins placed by automatic annotation (unreviewed entries).

Sub-pathway: (S)-dihydroorotate from bicarbonate
Step 1 of 3: carbamoyl-phosphate synthase (glutamine-hydrolyzing) (EC 6.3.5.5); glutaminase (EC 3.5.1.2). Genes: carA (Pdsh_08390, A0A211YMA8)
  hydrogencarbonate + L-glutamine + 2 ATP + H2O = carbamoyl phosphate + L-glutamate + 2 ADP + phosphate + 2 H(+) [RHEA:18633]
  L-glutamine + H2O = L-glutamate + NH4(+) [RHEA:15889]
Step 1 of 3: carbamoyl-phosphate synthase (glutamine-hydrolyzing) (EC 6.3.5.5); carbamoyl-phosphate synthase (ammonia) (EC 6.3.4.16). Genes: carB (Pdsh_08385, A0A211YMJ6)
  hydrogencarbonate + L-glutamine + 2 ATP + H2O = carbamoyl phosphate + L-glutamate + 2 ADP + phosphate + 2 H(+) [RHEA:18633]
  hydrogencarbonate + NH4(+) + 2 ATP = carbamoyl phosphate + 2 ADP + phosphate + 2 H(+) [RHEA:18029]
Step 2 of 3: aspartate carbamoyltransferase (EC 2.1.3.2). Genes: pyrB (Pdsh_09905, A0A211YME3)
  carbamoyl phosphate + L-aspartate = N-carbamoyl-L-aspartate + phosphate + H(+) [RHEA:20013]

Sub-pathway: UMP from orotate
Step 1 of 2: orotate phosphoribosyltransferase (EC 2.4.2.10). Genes: pyrE (Pdsh_09910, A0A211YMH1)
  orotidine 5'-phosphate + diphosphate = orotate + 5-phospho-alpha-D-ribose 1-diphosphate [RHEA:10380]

Not placed at a step:
Member. Genes: pyrD (Pdsh_01660, A0A211YRI9)
  (S)-dihydroorotate + A = orotate + AH2 [RHEA:18073]
Other members. Genes: Pdsh_09915 (A0A211YM77)
